Organism: Rhizobium vallis. Proteins placed by automatic annotation (unreviewed entries).

Sub-pathway: D-alanine from L-alanine
Step 1 of 1: alanine racemase (EC 5.1.1.1). Genes: alr (EFQ99_09590, A0A3S0ST86), alr (EFQ99_25050, A0A3S0T984)
  L-alanine = D-alanine [RHEA:20249]

Pathway: D-alanine biosynthesis (amino-acid biosynthesis) in Rhizobium vallis.
